Organism: Peribacillus saganii. Proteins placed by automatic annotation (unreviewed entries).

Sub-pathway: phosphatidylglycerol from CDP-diacylglycerol
Step 1 of 2: CDP-diacylglycerol--glycerol-3-phosphate 1-phosphatidyltransferase (EC 2.7.8.5). Genes: pgsA (D0469_02260, A0A372LT00)
  a CDP-1,2-diacyl-sn-glycerol + sn-glycerol 3-phosphate = a 1,2-diacyl-sn-glycero-3-phospho-(1'-sn-glycero-3'-phosphate) + CMP + H(+) [RHEA:12593]

Pathway: phosphatidylglycerol biosynthesis (phospholipid metabolism) in Peribacillus saganii.
